# Fusobacterium varium THCT4E4

Carbohydrate-active enzymes of this genome, by CAZy family (locus or protein name [GenBank protein]).
Taxonomy ID: 856
Lineage: cellular organisms; Bacteria; Fusobacteriati; Fusobacteriota; Fusobacteriia; Fusobacteriales; Fusobacteriaceae; Fusobacterium
Glycoside Hydrolases (GH) in 10 proteins; GlycosylTransferases (GT) in 49 proteins; Polysaccharide Lyases (PL) in 2 proteins; Carbohydrate Esterases (CE) in 4 proteins; Carbohydrate-Binding Modules (CBM) in 4 proteins

GH1 (1): ABF216_04705 [YCV02622.1]
GH4 (1): ABF216_12785 [YCV01149.1]
GH13 (1): ABF216_02075 [YCV02118.1]
GH73 (2): ABF216_13205 [YCV01227.1]; ABF216_06505 [YCV02961.1]
GH77 (1): ABF216_10665 (MalQ) [YCV00736.1]
GHnc (3): ABF216_04555 (MltG) [YCV02594.1]; ABF216_10475 [YCV00700.1]; ABF216_07165 [YCV03089.1]
GT2 (14): ABF216_10790 [YCV00761.1]; ABF216_04015 [YCV02490.1]; ABF216_03290 [YCV02351.1]; ABF216_09280 [YCV00470.1]; ABF216_09325 [YCV00479.1]; ABF216_09305 [YCV00475.1]; ABF216_09555 [YCV00518.1]; ABF216_03370 [YCV02366.1]; ABF216_09820 [YCV00571.1]; ABF216_09825 [YCV00572.1]; ABF216_09830 [YCV00573.1]; ABF216_09565 [YCV00520.1]; ABF216_10865 [YCV00775.1]; ABF216_15610 [YCV01667.1]
GT4 (10): ABF216_03305 [YCV02354.1]; ABF216_10765 (fragment) [YCV00756.1]; ABF216_09320 [YCV00478.1]; ABF216_10855 [YCV00773.1]; ABF216_10770 (fragment) [YCV00757.1]; ABF216_10810 [YCV00764.1]; ABF216_09310 [YCV00476.1]; ABF216_09850 [YCV00577.1]; ABF216_10740 [YCV00751.1]; ABF216_09855 [YCV00578.1]
GT4+CE4 (1): ABF216_06925 [YCV03044.1]
GT5 (1): ABF216_10690 [YCV00741.1]
GT9 (9): ABF216_10800 [YCV00762.1]; ABF216_15180 [YCV01588.1]; ABF216_10900 [YCV00782.1]; ABF216_15630 [YCV01670.1]; ABF216_15615 [YCV01668.1]; ABF216_15620 [YCV03289.1]; ABF216_10825 [YCV00767.1]; ABF216_10815 [YCV00765.1]; ABF216_00085 [YCV01745.1]
GT19 (1): ABF216_10530 (LpxB) [YCV00710.1]
GT28 (1): ABF216_14550 (MurG) [YCV01468.1]
GT30 (1): ABF216_01665 [YCV02037.1]
GT32 (1): ABF216_09300 [YCV00474.1]
GT35 (1): ABF216_10670 [YCV00737.1]
GT51 (2): ABF216_07615 [YCV03176.1]; ABF216_09895 (PbpC) (fragment) [YCV00585.1]
GT104 (1): ABF216_04635 (EarP) [YCV02609.1]
GT119 (2): ABF216_11060 (RodA) [YCV00813.1]; ABF216_05940 [YCV02855.1]
GT122 (1): ABF216_09315 [YCV00477.1]
GTnc (3): ABF216_10735 [YCV00750.1]; ABF216_03310 [YCV02355.1]; ABF216_09550 [YCV00517.1]
PL12 (1): ABF216_09805 [YCV00568.1]
PLnc (1): ABF216_10760 [YCV00755.1]
CE7 (1): ABF216_00270 [YCV01777.1]
CE9 (1): ABF216_10095 (NagA) [YCV00624.1]
CE11 (1): ABF216_10550 (LpxC) [YCV00714.1]
CBM48+GH13 (1): ABF216_10675 (GlgB) [YCV00738.1]
CBM50 (2): ABF216_15890 [YCV01721.1]; ABF216_02510 [YCV02205.1]
CBM50+CBM50 (1): ABF216_11760 [YCV00951.1]